L-methionine biosynthesis via salvage pathway in Drosophila persimilis

Class: Amino-acid biosynthesis. Proteins placed by automatic annotation (unreviewed entries).

Sub-pathway: S-methyl-5-thio-alpha-D-ribose 1-phosphate from S-methyl-5'-thioadenosine (phosphorylase route)
Step 1 of 1: S-methyl-5'-thioadenosine phosphorylase (EC 2.4.2.28). Genes: Dper\GL11423 (Dper_GL11423, B4GAQ7)
  S-methyl-5'-thioadenosine + phosphate = 5-(methylsulfanyl)-alpha-D-ribose 1-phosphate + adenine [RHEA:11852]

Sub-pathway: L-methionine from S-methyl-5-thio-alpha-D-ribose 1-phosphate
Step 5 of 6: acireductone dioxygenase (Ni(2+)-requiring) (EC 1.13.11.53); acireductone dioxygenase (Fe(2+)-requiring) (EC 1.13.11.54). Genes: Dper\GL16350 (Dper_GL16350, B4HDP2)
  1,2-dihydroxy-5-(methylsulfanyl)pent-1-en-3-one + O2 = 3-(methylsulfanyl)propanoate + CO + formate + 2 H(+) [RHEA:14161]
  1,2-dihydroxy-5-(methylsulfanyl)pent-1-en-3-one + O2 = 4-methylsulfanyl-2-oxobutanoate + formate + 2 H(+) [RHEA:24504]
